Tetrahydrofolate interconversion in Colletotrichum chlorophyti

Class: One-carbon metabolism. Proteins placed by automatic annotation (unreviewed entries).

Member: glycine hydroxymethyltransferase (EC 2.1.2.1). Genes: CCHL11_09339 (A0A1Q8RPT0), CCHL11_02849 (A0A1Q8S0S5)
  (6R)-5,10-methylene-5,6,7,8-tetrahydrofolate + glycine + H2O = (6S)-5,6,7,8-tetrahydrofolate + L-serine [RHEA:15481]
Member: formate--tetrahydrofolate ligase (EC 6.3.4.3). Genes: CCHL11_09878 (A0A1Q8RDB2)
  (6S)-5,6,7,8-tetrahydrofolate + formate + ATP = (6R)-10-formyltetrahydrofolate + ADP + phosphate [RHEA:20221]
Other members. Genes: CCHL11_03992 (A0A1Q8RL27), CCHL11_01279 (A0A1Q8S767)
